Cell wall organisation > pectin > modification and degradation > pectate lyase
Petunia axillaris, MapMan bin assignment (PLAZA 5.0)

Identifier: 21.3.5.2
Parent bin: Cell wall organisation > pectin > modification and degradation

Genes assigned to this bin (25):
Peaxi162Scf00176g01639, Peaxi162Scf00420g00140, Peaxi162Scf00026g02510, Peaxi162Scf00089g01019, Peaxi162Scf00517g00422, Peaxi162Scf00253g00324, Peaxi162Scf00059g00068, Peaxi162Scf00451g00933, Peaxi162Scf00009g00336, Peaxi162Scf00059g00069, Peaxi162Scf00209g00330, Peaxi162Scf01629g00003, Peaxi162Scf00178g00097, Peaxi162Scf00763g00434, Peaxi162Scf00145g00220, Peaxi162Scf00294g00122, Peaxi162Scf00178g01015, Peaxi162Scf00052g01011, Peaxi162Scf00451g00934, Peaxi162Scf00128g00642, Peaxi162Scf00013g00034, Peaxi162Scf00451g00932, Peaxi162Scf00177g00023, Peaxi162Scf00129g00535, Peaxi162Scf00047g01322
